Organism: Hujiaoplasma nucleasis zrk29, genome GCF_013745115.1 (Mycoplasmota); 3 of 6 orthologous groups of one pathway present.

- GdhA, Glutamate dehydrogenase (COG0334; EC 1.4.1.2;EC 1.4.1.4): HF295_RS01070 (WP_312031996.1, 448 aa)
- GlnA, Glutamine synthetase (COG0174; EC 6.3.1.2): HF295_RS01835 (WP_312032147.1, 445 aa), HF295_RS03450 (WP_312032458.1, 476 aa)
- GltD, NADPH-dependent glutamate synthase small chain (COG0493; EC 1.4.1.13): HF295_RS04285 (WP_312030949.1, 452 aa)
Not found in this genome: GltB1 (COG0067), GltB2 (COG0069), GltB3 (COG0070)

Pathway or system: Glutamine biosynthesis.
